Organism: Snuella sedimenti. Proteins placed by automatic annotation (unreviewed entries).

Member: tRNA-guanosine(34) preQ1 transglycosylase (EC 2.4.2.29). Genes: tgt (JF259_04440, A0A8J7LRM1)
  7-aminomethyl-7-carbaguanine + guanosine(34) in tRNA = 7-aminomethyl-7-carbaguanosine(34) in tRNA + guanine [RHEA:24104]
Member: S-adenosylmethionine:tRNA ribosyltransferase-isomerase (EC 2.4.99.17). Genes: queA (JF259_00590, A0A8J7IGA7)
  7-aminomethyl-7-carbaguanosine(34) in tRNA + S-adenosyl-L-methionine = epoxyqueuosine(34) in tRNA + adenine + L-methionine + 2 H(+) [RHEA:32155]
Member: epoxyqueuosine reductase (EC 1.17.99.6). Genes: queG (JF259_07955, A0A8J7IVZ7)
  epoxyqueuosine(34) in tRNA + AH2 = queuosine(34) in tRNA + A + H2O [RHEA:32159]

Pathway: tRNA-queuosine biosynthesis (trna modification) in Snuella sedimenti.
